Vesicle trafficking > post-Golgi trafficking > vesicle tethering > Golgin-mediated tethering > golgin (GC5/TMF)
Populus trichocarpa, MapMan bin assignment (PLAZA 5.0)

Identifier: 22.3.4.10.6
Parent bin: Vesicle trafficking > post-Golgi trafficking > vesicle tethering > Golgin-mediated tethering

Genes assigned to this bin (2):
- LOC7470564 (golgin candidate 5)
- LOC7478402 (golgin candidate 5)
